# RNA processing > RNA modification > N6-threonylcarbamoylation > tRNA adenine-N6-methyltransferase

Organism: Zostera marina
Source: MapMan bin assignment (PLAZA 5.0)

Genes assigned to this bin (1):
- Zosma06g15840

Identifier: 16.5.2.4
Parent bin: RNA processing > RNA modification > N6-threonylcarbamoylation
